Pathway: Oxidative phosphorylation - Lucilia sericata (common green bottle fly)
KEGG pathway lsq00190
Organism: Lucilia sericata (common green bottle fly) (Eukaryotes > Animals > Insects > Diptera)
Derived from the reference map by orthology, which does not show that the pathway is active here.
Class: Metabolism > Energy metabolism

Reactions:
Succinate + Quinone => Fumarate + Hydroquinone. Quinone + Succinate <=> Hydroquinone + Fumarate (R02164, EC 1.3.5.1). Catalysed by succinate dehydrogenase (ubiquinone) flavoprotein subunit: SdhA (119600120), 119603320; succinate dehydrogenase (ubiquinone) iron-sulfur subunit: 119602729, SdhB (119604252); succinate dehydrogenase (ubiquinone) cytochrome b560 subunit: 119607577, SdhC (119611398); succinate dehydrogenase (ubiquinone) membrane anchor subunit: 119602661, 119602663.
Ubiquinone + NADH + H+ => Ubiquinol + NAD+. Ubiquinone + NADH + H+ + 4 H+ <=> Ubiquinol + NAD+ + 4 H+ (R11945, EC 7.1.1.2). Catalysed by NADH-ubiquinone oxidoreductase chain 1: ND1 (5469270); NADH-ubiquinone oxidoreductase chain 2: ND2 (5469274); NADH-ubiquinone oxidoreductase chain 3: ND3 (5469262); NADH-ubiquinone oxidoreductase chain 4: ND4 (5469273); NADH-ubiquinone oxidoreductase chain 4L: ND4L (5469263); NADH-ubiquinone oxidoreductase chain 5: ND5 (5469272); NADH-ubiquinone oxidoreductase chain 6: 119601150, ND6 (5469275); NADH dehydrogenase (ubiquinone) Fe-S protein 1: ND-75 (119611628); NADH dehydrogenase (ubiquinone) Fe-S protein 2: ND-49 (119601937), 119615104; NADH dehydrogenase (ubiquinone) Fe-S protein 3: 119615694; NADH dehydrogenase (ubiquinone) Fe-S protein 7: 119612840; NADH dehydrogenase (ubiquinone) Fe-S protein 8: ND-23 (119613712); NADH dehydrogenase (ubiquinone) flavoprotein 1: ND-51 (119610149), 119611657; NADH dehydrogenase (ubiquinone) flavoprotein 2: ND-24 (119608381).
Ubiquinone + Succinate <=> Ubiquinol + Fumarate (R13223, EC 1.3.5.1). Catalysed by succinate dehydrogenase (ubiquinone) flavoprotein subunit: SdhA, 119603320; succinate dehydrogenase (ubiquinone) iron-sulfur subunit: 119602729, SdhB.

Other genes on the map:
ND-18 (119605653): NADH dehydrogenase [ubiquinone] iron-sulfur protein 4, mitochondrial [K03937]
ND-15 (119602518): uncharacterized protein LOC119602518 [K03938]
ND-MWFE (119610588): uncharacterized protein LOC119610588 [K03945]
ND-B8 (119602123): NADH dehydrogenase [ubiquinone] 1 alpha subcomplex subunit 2 [K03946]
ND-MLRQ (119600067): cytochrome c oxidase subunit NDUFA4 [K03948]
ND-13B (119602614): NADH dehydrogenase [ubiquinone] 1 alpha subcomplex subunit 5 [K03949]
ND-B14 (119603420): NADH dehydrogenase [ubiquinone] 1 alpha subcomplex subunit 6 [K03950]
ND-B14.5A (119610126): NADH dehydrogenase [ubiquinone] 1 alpha subcomplex subunit 7 [K03951]
ND-19 (119606791): NADH dehydrogenase [ubiquinone] 1 alpha subcomplex subunit 8 [K03952]
119614312: LOW QUALITY PROTEIN: NADH dehydrogenase [ubiquinone] 1 alpha subcomplex subunit 8-like [K03952]
119611816: NADH dehydrogenase [ubiquinone] 1 alpha subcomplex subunit 9, mitochondrial-like [K03953]
119615479: NADH dehydrogenase [ubiquinone] 1 alpha subcomplex subunit 9, mitochondrial-like [K03953]
ND-42 (119612012): LOW QUALITY PROTEIN: NADH dehydrogenase [ubiquinone] 1 alpha subcomplex subunit 10, mitochondrial [K03954]
ND-ACP (119608260): acyl carrier protein, mitochondrial isoform X1 [K03955]
ND-B14.7 (119610260): NADH dehydrogenase [ubiquinone] 1 alpha subcomplex subunit 11 [K03956]
119611170: NADH dehydrogenase [ubiquinone] 1 alpha subcomplex subunit 11-like [K03956]
ND-B17.2 (119613884): probable NADH dehydrogenase [ubiquinone] 1 alpha subcomplex subunit 12 [K11352]
ND-B16.6 (119607908): NADH dehydrogenase [ubiquinone] 1 alpha subcomplex subunit 13 [K11353]
ND-MNLL (119607340): NADH dehydrogenase [ubiquinone] 1 beta subcomplex subunit 1 [K03957]
119601231: uncharacterized protein LOC119601231 [K03958]
ND-B12 (119608017): NADH dehydrogenase [ubiquinone] 1 beta subcomplex subunit 3 [K03959]
ND-SGDH (119607842): NADH dehydrogenase [ubiquinone] 1 beta subcomplex subunit 5, mitochondrial [K03961]
ND-B17 (119612142): uncharacterized protein LOC119612142 [K03962]
ND-B18 (119601375): NADH dehydrogenase [ubiquinone] 1 beta subcomplex subunit 7 [K03963]
119612904: NADH dehydrogenase [ubiquinone] 1 beta subcomplex subunit 8, mitochondrial-like [K03964]
ND-ASHI (119614452): NADH dehydrogenase [ubiquinone] 1 beta subcomplex subunit 8, mitochondrial [K03964]
ND-B22 (119609346): NADH dehydrogenase [ubiquinone] 1 beta subcomplex subunit 9 [K03965]
ND-PDSW (119609878): NADH dehydrogenase [ubiquinone] 1 beta subcomplex subunit 10 [K03966]
NP15.6 (119600273): NADH dehydrogenase [ubiquinone] 1 beta subcomplex subunit 11, mitochondrial [K11351]
ND-B14.5B (119607785): NADH dehydrogenase [ubiquinone] 1 subunit C2 [K03968]
RFeSP (119599972): cytochrome b-c1 complex subunit Rieske, mitochondrial isoform X1 [K00411; EC 7.1.1.8]
CYTB (5469268): cytochrome b [K00412]
Cyt-c1 (119602071): cytochrome c1, heme protein, mitochondrial [K00413]
UQCR-C2 (119608803): cytochrome b-c1 complex subunit 2, mitochondrial [K00415]
119603336: cytochrome b-c1 complex subunit 6, mitochondrial-like [K00416]
UQCR-11 (119612060): cytochrome b-c1 complex subunit 6, mitochondrial [K00416]
UQCR-14 (119605027): cytochrome b-c1 complex subunit 7 [K00417]
UQCR-Q (119607288): cytochrome b-c1 complex subunit 8 [K00418]
ox (119615847): cytochrome b-c1 complex subunit 9 [K00419]
UQCR-6.4 (119614461): cytochrome b-c1 complex subunit 10 [K00420]
Cox10 (119607436): protoheme IX farnesyltransferase, mitochondrial [K02257; EC 2.5.1.141]
COX3 (5469266): cytochrome c oxidase subunit III [K02262]
COX1 (5469271): cytochrome c oxidase subunit I [K02256; EC 7.1.1.9]
COX2 (5469264): cytochrome c oxidase subunit II [K02261]
COX4 (119600961): cytochrome c oxidase subunit 4 isoform 1, mitochondrial [K02263]
119612581: cytochrome c oxidase subunit 4 isoform 1, mitochondrial-like [K02263]
COX5A (119603884): cytochrome c oxidase subunit 5A, mitochondrial [K02264]
119610107: cytochrome c oxidase subunit 5B, mitochondrial-like [K02265]
119610112: cytochrome c oxidase subunit 5B, mitochondrial-like [K02265]
119615066: cytochrome c oxidase subunit 5B, mitochondrial-like [K02265]
119615070: cytochrome c oxidase subunit 5B, mitochondrial-like [K02265]
levy (119611098): cytochrome c oxidase subunit 6A, mitochondrial [K02266]
cype (119606911): cytochrome c oxidase subunit 6C [K02268]
119601702: cytochrome c oxidase subunit 7A1, mitochondrial-like [K02270]
COX7A (119608285): cytochrome c oxidase subunit 7A, mitochondrial [K02270]
COX7C (119611589): cytochrome c oxidase subunit 7C, mitochondrial [K02272]
COX7CL (119611592): uncharacterized protein LOC119611592 [K02272]
COX8 (119604316): uncharacterized protein LOC119604316 [K02273]
119610580: LOW QUALITY PROTEIN: cytochrome c oxidase assembly protein COX11, mitochondrial-like [K02258]
119614744: cytochrome c oxidase assembly protein COX11, mitochondrial-like [K02258]
119600698: cytochrome c oxidase assembly protein COX15 homolog [K02259; EC 1.17.99.9]
Cox17 (119605121): cytochrome c oxidase copper chaperone [K02260]
Cyt-c-p (119607601): cytochrome c [K08738]
119607731: cytochrome c-like [K08738]
blw (119604446): ATP synthase subunit alpha, mitochondrial [K02132]
ATPsynbeta (119608252): ATP synthase subunit beta, mitochondrial [K02133; EC 7.1.2.2]
ATPsynbetaL (119609984): ATP synthase subunit beta, mitochondrial isoform X1 [K02133; EC 7.1.2.2]
ATPsyngamma (119600566): ATP synthase subunit gamma, mitochondrial [K02136]
ATPsyndelta (119611951): ATP synthase subunit delta, mitochondrial [K02134]
sun (119600573): protein stunted isoform X1 [K02135]
119606972: protein stunted-like [K02135]
ATPsynO (119604959): ATP synthase subunit O, mitochondrial [K02137]
ATP6 (5469276): ATP synthase F0 subunit 6 [K02126]
119602928: ATP synthase subunit b, mitochondrial-like [K02127]
ATPsynB (119604926): ATP synthase subunit b, mitochondrial [K02127]
ATPsynC (119599812): ATP synthase lipid-binding protein, mitochondrial [K02128]
ATPsynD (119613944): ATP synthase subunit d, mitochondrial [K02138]
ATPsynE (119604459): ATP synthase subunit e, mitochondrial [K02129]
119606600: ATP synthase subunit e, mitochondrial-like [K02129]
ATPsynF (119610257): putative ATP synthase subunit f, mitochondrial [K02130]
ATPsynG (119603027): ATP synthase subunit g, mitochondrial [K02140]
ATPsynCF6 (119608282): ATP synthase-coupling factor 6, mitochondrial [K02131]
ATP8 (5469267): ATP synthase F0 subunit 8 [K02125]
119607175: V-type proton ATPase catalytic subunit A-like [K02145; EC 7.1.2.2]
119607751: V-type proton ATPase catalytic subunit A [K02145; EC 7.1.2.2]
119612438: V-type proton ATPase catalytic subunit A [K02145; EC 7.1.2.2]
Vha55 (119610048): V-type proton ATPase subunit B [K02147]
119613893: LOW QUALITY PROTEIN: V-type proton ATPase subunit C-like [K02148]
119613895: LOW QUALITY PROTEIN: V-type proton ATPase subunit C-like [K02148]
119601683: V-type proton ATPase subunit D-like [K02149]
Vha36-1 (119615654): V-type proton ATPase subunit D 1 [K02149]
Vha26 (119612779): V-type proton ATPase subunit E isoform X1 [K02150]
Vha14-1 (119604576): V-type proton ATPase subunit F 1 [K02151]
119609039: V-type proton ATPase subunit F 1-like [K02151]
119616156: uncharacterized protein LOC119616156 [K02151]
Vha13 (119608572): V-type proton ATPase subunit G [K02152]
VhaSFD (119607525): V-type proton ATPase subunit H isoform X1 [K02144]
119607162: LOW QUALITY PROTEIN: V-type proton ATPase 116 kDa subunit a1-like [K02154]
Vha100-1 (119608933): V-type proton ATPase 116 kDa subunit a1 isoform X1 [K02154]
119611146: V-type proton ATPase 116 kDa subunit a-like [K02154]
119613186: V-type proton ATPase 116 kDa subunit a1-like [K02154]
119613190: V-type proton ATPase 116 kDa subunit a1-like [K02154]
Vha100-5 (119614796): V-type proton ATPase 116 kDa subunit a1 [K02154]
Vha16-1 (119610032): V-type proton ATPase 16 kDa proteolipid subunit [K02155]
VhaPPA1-1 (119600327): LOW QUALITY PROTEIN: V-type proton ATPase 21 kDa proteolipid subunit [K03661]
VhaAC39-1 (119601991): V-type proton ATPase subunit d 1 [K02146]
VhaM9.7-a (119599696): V-type proton ATPase subunit e [K02153]
VhaM9.7-b (119604312): V-type proton ATPase subunit e [K02153]
VhaAC45 (119599615): V-type proton ATPase subunit S1 [K03662]
Nurf-38 (119611096): inorganic pyrophosphatase [K11726; EC 3.6.1.1]

Modules complete in this genome:
NADH:ubiquinone oxidoreductase, mitochondria (M00142)
Succinate dehydrogenase (ubiquinone) (M00148)
Cytochrome bc1 complex respiratory unit (M00151)
F-type ATPase, eukaryotes (M00158)
V-type ATPase, eukaryotes (M00160)
